Organism: Pseudomonas kribbensis. Proteins placed by automatic annotation (unreviewed entries).

Member: glycine hydroxymethyltransferase (EC 2.1.2.1). Genes: glyA (DLD99_24830, A0A345RW97), glyA (DLD99_26570, A0A345RX69)
  (6R)-5,10-methylene-5,6,7,8-tetrahydrofolate + glycine + H2O = (6S)-5,6,7,8-tetrahydrofolate + L-serine [RHEA:15481]
Member: methylenetetrahydrofolate reductase (NADH) (EC 1.5.1.54); methylenetetrahydrofolate reductase [NAD(P)H] (EC 1.5.1.20). Genes: metF (DLD99_26900, A0A345RXD4)
  (6S)-5-methyl-5,6,7,8-tetrahydrofolate + NAD(+) = (6R)-5,10-methylene-5,6,7,8-tetrahydrofolate + NADH + H(+) [RHEA:19821]
Member: methylenetetrahydrofolate dehydrogenase (NADP(+)) (EC 1.5.1.5); methenyltetrahydrofolate cyclohydrolase (EC 3.5.4.9). Genes: folD (DLD99_18525, A0A345RSW8)
  (6R)-5,10-methylene-5,6,7,8-tetrahydrofolate + NADP(+) = (6R)-5,10-methenyltetrahydrofolate + NADPH [RHEA:22812]
  (6R)-5,10-methenyltetrahydrofolate + H2O = (6R)-10-formyltetrahydrofolate + H(+) [RHEA:23700]

Pathway: tetrahydrofolate interconversion (one-carbon metabolism) in Pseudomonas kribbensis.
